FMN biosynthesis in Propionispora vibrioides

Class: Cofactor biosynthesis. Proteins placed by automatic annotation (unreviewed entries).

Sub-pathway: FMN from riboflavin (ATP route)
Step 1 of 1: riboflavin kinase (EC 2.7.1.26); FAD synthase (EC 2.7.7.2). Genes: SAMN04490178_105124 (A0A1H8SNS0)
  riboflavin + ATP = FMN + ADP + H(+) [RHEA:14357]
  FMN + ATP + H(+) = FAD + diphosphate [RHEA:17237]
